Protein biosynthesis > organelle machinery > mitochondrial ribosome > large ribosomal subunit proteome > component mtRPL17
Vanilla planifolia, MapMan bin assignment (PLAZA 5.0)

Identifier: 17.7.1.1.16
Parent bin: Protein biosynthesis > organelle machinery > mitochondrial ribosome > large ribosomal subunit proteome

Genes assigned to this bin (2):
- HPP92_013266
- HPP92_013271
